Gluconeogenesis in Thermoanaerobaculum aquaticum

Class: Carbohydrate biosynthesis. Proteins placed by automatic annotation (unreviewed entries).

Member: triose-phosphate isomerase (EC 5.3.1.1). Genes: tpiA (EG19_03945, A0A062XQU3)
  D-glyceraldehyde 3-phosphate = dihydroxyacetone phosphate [RHEA:18585]
